Arginine and proline metabolism in Neptunomonas japonica DSM 18939
Subsystem of EMBL GEMs Neptunomonas japonica DSM 18939, a genome-scale metabolic model of Neptunomonas japonica DSM 18939. It holds 43 reactions and 42 genes.
The model file names no subsystems; reactions are grouped by the subsystem or pathway that their identifiers have in BiGG, VMH, KEGG or MetaCyc, so a group may be only a fragment of its pathway.

1. Acetylornithine deacetylase, EC 3.5.1.16
   N2-Acetyl-L-ornithine + H2O -> Acetate + Ornithine  (cytosol)
   Genes: WP_028467801.1 or WP_028468570.1

2. Ornithine carbamoyltransferase, EC 2.1.3.3
   Carbamoyl phosphate + Ornithine <-> L-Citrulline + H+ + Phosphate  (cytosol)
   Genes: WP_028471440.1

3. Argininosuccinate synthase, EC 6.3.4.5
   L-Aspartate + ATP + L-Citrulline -> AMP + N(omega)-(L-Arginino)succinate + H+ + Diphosphate  (cytosol)
   Genes: WP_028471434.1

4. Argininosuccinate lyase, EC 4.3.2.1
   N(omega)-(L-Arginino)succinate <-> L-Arginine + Fumarate  (cytosol)
   Genes: WP_028470558.1

5. L Arginine pyruvate transaminase, EC 2.6.1.84
   L-Arginine + Pyruvate <-> L-Alanine + 2-Oxoarginine  (cytosol)
   Genes: WP_028471414.1

6. Oxoarginine decarboxylase, EC 4.1.1.75
   H+ + 2-Oxoarginine -> CO2 + 4-Guanidinobutanal  (cytosol)

7. 4 Guanidinobutanoate, EC 1.2.1.54
   H2O + NAD+ + 4-Guanidinobutanal -> 2 H+ + NADH + 4 Guanidinobutanoate  (cytosol)
   Genes: WP_028471094.1

8. 4-Guanidinobutanoate amidinohydrolase, EC 3.5.3.7
   H2O + 4 Guanidinobutanoate -> 4-Aminobutanoate + Urea  (cytosol)
   Genes: WP_028468903.1

9. 4-aminobutyrate transaminase, EC 2.6.1.19
   4-Aminobutanoate + 2-Oxoglutarate -> L-Glutamate + Succinic semialdehyde  (cytosol)
   Genes: WP_028468844.1 or WP_028471439.1

10. N-acetylglutamate synthase, EC 2.3.1.1
   Acetyl-CoA + L-Glutamate -> N-Acetyl-L-glutamate + CoA + H+  (cytosol)
   Genes: WP_028469299.1 or WP_051221343.1

11. Acetylglutamate kinase, EC 2.7.2.8
   N-Acetyl-L-glutamate + ATP -> N-Acetyl-L-glutamyl 5-phosphate + ADP  (cytosol)
   Genes: WP_028470627.1

12. N-acetyl-g-glutamyl-phosphate reductase, EC 1.2.1.38
   N-Acetyl-L-glutamate 5-semialdehyde + NADP+ + Phosphate <-> N-Acetyl-L-glutamyl 5-phosphate + H+ + NADPH  (cytosol)
   Genes: WP_028470806.1

13. Acetylornithine transaminase, EC 2.6.1.11
   N2-Acetyl-L-ornithine + 2-Oxoglutarate <-> N-Acetyl-L-glutamate 5-semialdehyde + L-Glutamate  (cytosol)
   Genes: WP_028468566.1 or WP_028471439.1

14. N-acetylornithine deacetylase
   N-Acetyl-L-glutamate 5-semialdehyde + H2O -> Acetate + L-Glutamate 5-semialdehyde  (cytosol)
   Genes: WP_028468570.1

15. L-glutamate 5-semialdehyde dehydratase (spontaneous)
   L-Glutamate 5-semialdehyde -> 1-Pyrroline-5-carboxylate + H+ + H2O  (cytosol)
   Genes: none (spontaneous)

16. 1-pyrroline-5-carboxylate dehydrogenase, EC 1.5.1.12
   1-Pyrroline-5-carboxylate + 2 H2O + NAD+ -> L-Glutamate + H+ + NADH  (cytosol)
   Genes: WP_051221368.1 or WP_051221373.1

17. Glutamate 5-kinase, EC 2.7.2.11
   ATP + L-Glutamate -> ADP + L-Glutamate 5-phosphate  (cytosol)
   Genes: WP_028470391.1

18. Glutamate-5-semialdehyde dehydrogenase, EC 1.2.1.41
   L-Glutamate 5-phosphate + H+ + NADPH -> L-Glutamate 5-semialdehyde + NADP+ + Phosphate  (cytosol)
   Genes: WP_028468029.1

19. 2-keto-4-methylthiobutyrate transamination, EC 2.6.1.5, 2.6.1.57
   L-Glutamate + 2-keto-4-methylthiobutyrate -> 2-Oxoglutarate + L-Methionine  (cytosol)

20. Ornithine transaminase, EC 2.6.1.13
   2-Oxoglutarate + Ornithine -> L-Glutamate + L-Glutamate 5-semialdehyde  (cytosol)
   Genes: WP_028471439.1

21. Putrescine Transaminase, EC 2.6.1.82
   2-Oxoglutarate + Putrescine -> 4-Aminobutanal + L-Glutamate  (cytosol)

22. Aminobutyraldehyde dehydrogenase, EC 1.2.1.3
   4-Aminobutanal + H2O + NAD+ -> 4-Aminobutanoate + 2 H+ + NADH  (cytosol)
   Genes: WP_028469484.1

23. Succinylornithine transaminase, EC 2.6.1.81
   2-Oxoglutarate + N2-Succinyl-L-ornithine -> L-Glutamate + N2-Succinyl-L-glutamate 5-semialdehyde  (cytosol)
   Genes: WP_028468566.1

24. Succinylglutamic semialdehyde dehydrogenase, EC 1.2.1.71
   H2O + NAD+ + N2-Succinyl-L-glutamate 5-semialdehyde -> 2 H+ + NADH + N2-Succinyl-L-glutamate  (cytosol)
   Genes: WP_028468573.1

25. Succinylglutamate desuccinylase, EC 3.5.1.96
   H2O + N2-Succinyl-L-glutamate -> L-Glutamate + Succinate  (cytosol)

26. Pyrroline-5-carboxylate reductase, EC 1.5.1.2
   1-Pyrroline-5-carboxylate + 2 H+ + NADPH -> NADP+ + L-Proline  (cytosol)
   Genes: WP_028467826.1

27. Proline dehydrogenase, EC 1.5.99.8
   FAD + L-Proline -> 1-Pyrroline-5-carboxylate + FADH2 + H+  (cytosol)
   Genes: WP_051221368.1 or WP_051221373.1

28. Succinate-semialdehyde dehydrogenase (NAD), EC 1.2.1.24
   H2O + NAD+ + Succinic semialdehyde -> 2 H+ + NADH + Succinate  (cytosol)
   Genes: WP_028468843.1 or WP_028469484.1 or WP_028470958.1

29. Succinate-semialdehyde dehydrogenase (NADP), EC 1.2.1.79
   H2O + NADP+ + Succinic semialdehyde -> 2 H+ + NADPH + Succinate  (cytosol)
   Genes: WP_028468843.1 or WP_028469451.1 or WP_028469484.1 or WP_028470958.1

30. Arginine succinyltransferase, EC 2.3.1.109
   L-Arginine + Succinyl-CoA -> CoA + H+ + N2-Succinyl-L-arginine  (cytosol)
   Genes: WP_028468571.1 or WP_028468572.1 or WP_028468594.1 or (WP_028468571.1 and WP_028468594.1)

31. Succinylarginine dihydrolase, EC 3.5.3.23
   2 H+ + 2 H2O + N2-Succinyl-L-arginine -> CO2 + 2 Ammonium + N2-Succinyl-L-ornithine  (cytosol)
   Genes: WP_028468566.1 or WP_036551257.1

32. Ornithine cyclodeaminase, EC 4.3.1.12
   Ornithine -> Ammonium + L-Proline  (cytosol)
   Genes: WP_028468385.1

33. Ornithine Decarboxylase, EC 4.1.1.17
   H+ + Ornithine -> CO2 + Putrescine  (cytosol)
   Genes: WP_036552218.1

34. Spermidine synthase, EC 2.5.1.16
   S-Adenosylmethioninamine + Putrescine -> 5-Methylthioadenosine + H+ + Spermidine  (cytosol)
   Genes: WP_028470930.1

35. Methylthioadenosine nucleosidase, EC 3.2.2.9
   5-Methylthioadenosine + H2O -> 5-Methylthio-D-ribose + Adenine  (cytosol)
   Genes: WP_028470063.1

36. 5-methylthioribose kinase, EC 2.7.1.100
   5-Methylthio-D-ribose + ATP -> ADP + H+ + 5-Methylthio-5-deoxy-D-ribose 1-phosphate  (cytosol)
   Genes: WP_084629144.1

37. 5-methylthioribose-1-phosphate isomerase, EC 5.3.1.23
   5-Methylthio-5-deoxy-D-ribose 1-phosphate <-> 5-Methylthio-5-deoxy-D-ribulose 1-phosphate  (cytosol)
   Genes: WP_028469430.1

38. 5-Methylthio-5-deoxy-D-ribulose 1-phosphate dehydratase, EC 4.2.1.109
   5-Methylthio-5-deoxy-D-ribulose 1-phosphate -> H2O + 2,3-diketo-5-methylthio-1-phosphopentane  (cytosol)
   Genes: WP_028469437.1

39. 2,3-diketo-5-methylthio-1-phosphopentane degradation reaction
   3 H2O + 2 NAD+ + 2,3-diketo-5-methylthio-1-phosphopentane -> Formate + 4 H+ + 2 NADH + Phosphate + 2-keto-4-methylthiobutyrate  (cytosol)

40. Adenosylmethionine decarboxylase, EC 4.1.1.50
   S-Adenosyl-L-methionine + H+ -> S-Adenosylmethioninamine + CO2  (cytosol)
   Genes: WP_028471390.1

41. Agmatinase, EC 3.5.3.11
   Agmatine + H2O -> Putrescine + Urea  (cytosol)
   Genes: WP_084629169.1

42. Aminopeptidase (pro-gly)
   H2O + L-Prolinylglycine -> Glycine + L-Proline  (cytosol)
   Genes: WP_028469858.1 or WP_028470795.1

43. Carbamoyl-phosphate synthase (glutamine-hydrolysing), EC 6.3.5.5
   2 ATP + L-Glutamine + H2O + Bicarbonate -> 2 ADP + Carbamoyl phosphate + L-Glutamate + 2 H+ + Phosphate  (cytosol)
   Genes: WP_028470575.1 or WP_028470576.1 or (WP_028470575.1 and WP_028470576.1)